Clusters of the STRING functional association network
Organism: Nematostella vectensis

L-ornithine transmembrane transporter activity, and Peptidase S9, serine active site: v1g203154, v1g241645, v1g242387, v1g208975, v1g246481, v1g248537, v1g222763
Mixed, incl. Mab-21-like, HhH/H2TH-like domain, and Thioredoxin-disulfide reductase activity: v1g196611, v1g66580, v1g81530, v1g236343, v1g198798, v1g239571, v1g199730, v1g199927, v1g91218, v1g182914, v1g203881, v1g241632, v1g204988, v1g242113, v1g184789, v1g243242, v1g167342, v1g187067, v1g187756, v1g244126, v1g244127, v1g244977, v1g211835, v1g117102, v1g117184, v1g211846, v1g50340, v1g190655, v1g121424, v1g213978, v1g214234, v1g246073, v1g246117, v1g214730, v1g233459, v1g218264, v1g134819, v1g134820, v1g148823, v1g223992, v1g156325
Mixed, incl. ABC transporter A, and Cystine-knot cytokine: v1g81530, v1g198798, v1g199730, v1g182914, v1g203881, v1g242113, v1g184789, v1g243242, v1g187067, v1g187756, v1g244126, v1g244127, v1g244977, v1g211835, v1g117102, v1g117184, v1g50340, v1g190655, v1g121424, v1g213978, v1g134819, v1g134820, v1g148823
Mixed, incl. ABC transporter A, and Domain of unknown function DUF4200: v1g81530, v1g198798, v1g199730, v1g182914, v1g184789, v1g243242, v1g187067, v1g187756, v1g244126, v1g244127, v1g190655, v1g121424, v1g134819, v1g134820, v1g148823
Mixed, incl. ABC transporter A, and Domain of unknown function DUF4200: v1g81530, v1g182914, v1g184789, v1g187067, v1g187756, v1g190655, v1g121424, v1g134819, v1g134820, v1g148823
Domain of unknown function DUF4200, and CCDC92/74, N-terminal: v1g81530, v1g182914, v1g187067, v1g190655, v1g121424
ABC transporter A, and Inclusion body clearance protein Iml2/Tetratricopeptide repeat protein 39: v1g184789, v1g187756, v1g134819, v1g134820, v1g148823
Mixed, incl. Domain of unknown function DUF4515, and Multicellular organismal movement: v1g242113, v1g211835, v1g117102, v1g117184, v1g50340
Mixed, incl. Mab-21-like, HhH/H2TH-like domain, and SH3-binding 5: v1g66580, v1g236343, v1g239571, v1g199927, v1g91218, v1g167342, v1g211846, v1g214234, v1g246073, v1g246117, v1g214730, v1g233459, v1g218264, v1g223992, v1g156325
Mixed, incl. SH3-binding 5, and Nucleoredoxin-like protein 2: v1g66580, v1g236343, v1g239571, v1g91218, v1g167342, v1g246117, v1g214730, v1g233459, v1g223992, v1g156325
SH3-binding 5, and Laminin G domain: v1g66580, v1g91218, v1g167342, v1g233459, v1g156325
Nucleoredoxin-like protein 2, and Alkyl hydroperoxide reductase subunit C/ Thiol specific antioxidant: v1g236343, v1g239571, v1g246117, v1g214730, v1g223992
Mostly uncharacterized, incl. MAPK cascade, and Phospholipid homeostasis: v1g80463, v1g238337, v1g81874, v1g158852, v1g74810, v1g85505, v1g198772, v1g87442, v1g87713, v1g200179, v1g201443, v1g232294, v1g97664, v1g98238, v1g204242, v1g98699, v1g26251, v1g99297, v1g77326, v1g105673, v1g105663, v1g110884, v1g209231, v1g209303, v1g112791, v1g235366, v1g116201, v1g170210, v1g211730, v1g245053, v1g211989, v1g211990, v1g118411, v1g119889, v1g212942, v1g58327, v1g237364, v1g126018, v1g126464, v1g215838, v1g128309, v1g173452, v1g216406, v1g133757, v1g136053, v1g219107, v1g219307, v1g138374, v1g486, v1g64170, v1g143422, v1g144555, v1g149189, v1g223821, v1g151152, v1g77239, v1g224421, v1g47772, v1g225078, v1g154698
Mostly uncharacterized, incl. MAPK cascade, and Phospholipid homeostasis: v1g80463, v1g238337, v1g81874, v1g158852, v1g74810, v1g85505, v1g198772, v1g87442, v1g87713, v1g201443, v1g232294, v1g97664, v1g98238, v1g98699, v1g99297, v1g77326, v1g105673, v1g105663, v1g110884, v1g209231, v1g112791, v1g235366, v1g116201, v1g170210, v1g211730, v1g245053, v1g211989, v1g211990, v1g118411, v1g119889, v1g212942, v1g58327, v1g237364, v1g215838, v1g128309, v1g173452, v1g216406, v1g133757, v1g136053, v1g219107, v1g219307, v1g138374, v1g486, v1g64170, v1g143422, v1g149189, v1g223821, v1g151152, v1g77239, v1g224421, v1g47772, v1g225078, v1g154698
Mostly uncharacterized, incl. MAPK cascade, and Phospholipid homeostasis: v1g80463, v1g238337, v1g81874, v1g158852, v1g85505, v1g198772, v1g87442, v1g87713, v1g201443, v1g232294, v1g97664, v1g98238, v1g98699, v1g99297, v1g77326, v1g105673, v1g105663, v1g110884, v1g209231, v1g235366, v1g116201, v1g170210, v1g211730, v1g245053, v1g211989, v1g211990, v1g119889, v1g212942, v1g58327, v1g237364, v1g215838, v1g128309, v1g173452, v1g133757, v1g136053, v1g219107, v1g219307, v1g138374, v1g486, v1g64170, v1g143422, v1g149189, v1g151152, v1g77239, v1g47772
Mostly uncharacterized, incl. MAPK cascade, and Phospholipid homeostasis: v1g80463, v1g238337, v1g81874, v1g158852, v1g85505, v1g198772, v1g87442, v1g87713, v1g201443, v1g232294, v1g97664, v1g98238, v1g98699, v1g77326, v1g105673, v1g105663, v1g110884, v1g235366, v1g116201, v1g211730, v1g245053, v1g211989, v1g211990, v1g119889, v1g212942, v1g58327, v1g237364, v1g215838, v1g128309, v1g173452, v1g136053, v1g219307, v1g486, v1g64170, v1g143422, v1g149189, v1g151152, v1g77239, v1g47772
Mixed, incl. MAPK cascade, and Phospholipid homeostasis: v1g80463, v1g238337, v1g81874, v1g158852, v1g85505, v1g198772, v1g87713, v1g201443, v1g232294, v1g97664, v1g98238, v1g98699, v1g77326, v1g105673, v1g105663, v1g110884, v1g235366, v1g245053, v1g211989, v1g211990, v1g119889, v1g212942, v1g237364, v1g215838, v1g128309, v1g173452, v1g219307, v1g486, v1g64170, v1g143422, v1g149189, v1g47772
Mixed, incl. Hormone activity, and Regulation of release of sequestered calcium ion into cytosol: v1g198772, v1g87713, v1g232294, v1g98238, v1g98699, v1g77326, v1g245053, v1g211989, v1g211990, v1g212942, v1g215838, v1g128309, v1g173452, v1g219307, v1g486
Mixed, incl. Tetratricopeptide repeat, and Regulation of release of sequestered calcium ion into cytosol: v1g198772, v1g232294, v1g98238, v1g98699, v1g77326, v1g245053, v1g211990, v1g173452, v1g219307, v1g486
Tetratricopeptide repeat, and Regulation of release of sequestered calcium ion into cytosol: v1g198772, v1g232294, v1g98238, v1g173452, v1g219307
Mixed, incl. MAP kinase kinase kinase kinase activity, and Phospholipid homeostasis: v1g80463, v1g81874, v1g158852, v1g85505, v1g105673, v1g105663, v1g110884, v1g237364, v1g143422, v1g47772
MAP kinase kinase kinase kinase activity, and Domain found in NIK1-like kinases, mouse citron and yeast ROM1, ROM2: v1g81874, v1g158852, v1g85505, v1g105673, v1g105663
Mixed, incl. Trimeric LpxA-like superfamily: v1g87442, v1g116201, v1g136053, v1g151152, v1g77239
Mixed, incl. Protein of unknown function DUF4573: v1g74810, v1g112791, v1g216406, v1g224421, v1g154698
Mostly uncharacterized, incl. Serralysin-like metalloprotease, C-terminal: v1g200179, v1g204242, v1g26251, v1g209303, v1g126018, v1g126464, v1g144555
Glycine rich nucleic binding domain, and SWAP/Surp: v1g196243, v1g79646, v1g83464, v1g238865, v1g238907, v1g240335, v1g108011, v1g186937, v1g214830, v1g214831, v1g146175, v1g222798, v1g223180, v1g248877, v1g231688
Mixed, incl. SWAP/Surp, and Splicing factor 45: v1g79646, v1g83464, v1g238907, v1g108011, v1g186937, v1g214830, v1g214831, v1g146175, v1g222798, v1g223180
Coagulation factor 5/8 C-terminal domain: v1g80497, v1g64452, v1g84678, v1g200558, v1g89755, v1g89687, v1g201650, v1g202714, v1g96805, v1g97979, v1g98343, v1g51427, v1g98391, v1g98582, v1g205370, v1g101503, v1g102478, v1g104825, v1g106599, v1g107780, v1g209128, v1g114102, v1g211633, v1g213918, v1g127360, v1g129098, v1g129707, v1g130375, v1g137788, v1g139655, v1g140065, v1g44780, v1g141766, v1g141815, v1g43789, v1g143475, v1g145830, v1g4946, v1g146502, v1g7643, v1g5946, v1g223359, v1g151708, v1g48284, v1g46691, v1g154436, v1g225196, v1g49309
F5/8 type C domain, and Coagulation factor 5/8 C-terminal domain, discoidin domain: v1g64452, v1g84678, v1g200558, v1g89755, v1g96805, v1g97979, v1g98343, v1g51427, v1g101503, v1g107780, v1g114102, v1g213918, v1g127360, v1g129707, v1g130375, v1g137788, v1g139655, v1g140065, v1g44780, v1g141815, v1g43789, v1g143475, v1g4946, v1g146502, v1g7643, v1g5946, v1g151708, v1g46691, v1g154436, v1g225196, v1g49309
Mixed, incl. F5/8 type C domain, and Response to light intensity: v1g84678, v1g89755, v1g97979, v1g101503, v1g107780, v1g213918, v1g127360, v1g129707, v1g130375, v1g137788, v1g139655, v1g140065, v1g141815, v1g43789, v1g4946, v1g7643, v1g5946, v1g151708, v1g46691, v1g225196
F5/8 type C domain, and Metallocarboxypeptidase activity: v1g89755, v1g101503, v1g213918, v1g127360, v1g130375, v1g137788, v1g139655, v1g140065, v1g4946, v1g5946, v1g46691, v1g225196
Hemostasis, and F5/8 type C domain: v1g89755, v1g130375, v1g139655, v1g46691, v1g225196
Calcium homeostasis endoplasmic reticulum protein, and Splicing factor 45: v1g238907, v1g186937, v1g214830, v1g214831, v1g222798
Response to light intensity, and Metallocarboxypeptidase activity: v1g84678, v1g129707, v1g141815, v1g7643, v1g151708
Hemostasis, and Coagulation factor 5/8 C-terminal domain, discoidin domain: v1g64452, v1g96805, v1g98343, v1g51427, v1g143475, v1g146502, v1g154436
Coagulation factor 5/8 C-terminal domain, discoidin domain: v1g80497, v1g89687, v1g201650, v1g202714, v1g98391, v1g98582, v1g205370, v1g102478, v1g104825, v1g106599, v1g209128, v1g211633, v1g129098, v1g141766, v1g145830, v1g223359, v1g48284
Coagulation factor 5/8 C-terminal domain, discoidin domain: v1g80497, v1g102478, v1g209128, v1g211633, v1g129098, v1g141766, v1g223359
Mixed, incl. P-type potassium transmembrane transporter activity, and Regulation of extracellular matrix organization: v1g89687, v1g98391, v1g104825, v1g145830, v1g48284
Mixed, incl. P-type potassium transmembrane transporter activity, and Regulation of extracellular matrix organization: v1g237884, v1g83326, v1g83391, v1g85315, v1g60891, v1g85449, v1g91871, v1g98705, v1g102592, v1g103138, v1g110484, v1g112054, v1g119606, v1g119746, v1g120543, v1g125693, v1g129322, v1g142567, v1g221640
Mixed, incl. Regulation of extracellular matrix organization, and P-type potassium transmembrane transporter activity: v1g237884, v1g83326, v1g85315, v1g60891, v1g85449, v1g91871, v1g98705, v1g102592, v1g103138, v1g110484, v1g119746, v1g120543, v1g125693, v1g142567
